Pathway: Novobiocin biosynthesis - Halorhodospira halochloris
KEGG pathway hhk00401
Organism: Halorhodospira halochloris (Prokaryotes > Bacteria > other Gammaproteobacteria > Halorhodospira)
Genes are placed on KEGG's reference pathway by orthology. The organism may not use every step.
Class: Metabolism > Biosynthesis of other secondary metabolites

[Reactions]
- L-Tyrosine <=> 3-(4-Hydroxyphenyl)pyruvate. L-Tyrosine + 2-Oxoglutarate <=> 3-(4-Hydroxyphenyl)pyruvate + L-Glutamate (R00734, EC 2.6.1.1, 2.6.1.9). Catalysed by aspartate aminotransferase: aspC (HH1059_05770); histidinol-phosphate aminotransferase: hisC2_1 (HH1059_05660), hisC2_2 (HH1059_18440).
- Prephenate => 3-(4-Hydroxyphenyl)pyruvate. Prephenate + NAD+ <=> 3-(4-Hydroxyphenyl)pyruvate + CO2 + NADH + H+ (R01728, EC 1.3.1.12). Catalysed by prephenate dehydrogenase: HH1059_05670.
